Organism: Xenopus tropicalis

Inferred computationally, by protein orthology, from the curated human pathway; names of forms and residue numbers follow that pathway's proteins.

Steps, following the curated links (steps without a link are placed after those that make their inputs):

(1) Phosphorylation of STK3 (MST2) and SAV1 by STK3
STK3:SAV1 + 4 ATP => 4 ADP + p-STK3:p-SAV1
Takes place in: cytosol
Catalyst: STK3:SAV1, protein serine/threonine kinase activity (active unit: STK3(1-491) (stk3)) (EC 2.7.11.-)
Where:
  STK3:SAV1 = complex of STK3 dimer, SAV1 dimer
  STK3 dimer = complex of 2 STK3(1-491) (stk3)
  SAV1 dimer = complex of 2 SAV1
  p-STK3:p-SAV1 = complex of p-STK3 dimer, p-SAV1 dimer
  p-STK3 dimer = complex of 2 p-T180-STK3(1-491) (stk3)
  p-T180-STK3(1-491) (stk3): with O-phospho-L-threonine at 180
  p-SAV1 dimer = complex of 2 p-SAV1
  p-SAV1: with phosphorylated residue
References, PMID: 15688006, 16930133, 15109305
Followed by: step 2, step 4, step 7

(2) Cleavage of p-STK3 (p-MST2) by caspase 3
p-STK3:p-SAV1 => p-STK3/N:p-SAV1 + 2 STK3(323-491) (stk3)
Takes place in: cytosol
Catalyst: Caspase-3, cysteine-type endopeptidase activity (EC 3.4.22.-)
Where:
  p-STK3/N:p-SAV1 = complex of p-STK3/N dimer, p-SAV1 dimer
  p-STK3/N dimer = complex of 2 p-T180-STK3(1-322) (stk3)
  p-T180-STK3(1-322) (stk3): with O-phospho-L-threonine at 180
  Caspase-3 = complex of 2 CASP3(29-175):CASP3(176-277)
  CASP3(29-175):CASP3(176-277) = complex of casp3.2(176-277), casp3.2(29-175)
References, PMID: 11278283
Followed by: step 6, step 3

(3) Phosphorylation of MOB1A and B by p-STK3(MST2)/N
MOB1B + 2 ATP => 2 ADP + p-T12,T35-MOB1B (mob1b)
Takes place in: cytosol
Catalyst: p-STK3/N:p-SAV1, protein serine/threonine kinase activity (active unit: p-T180-STK3(1-322) (stk3)) (EC 2.7.11.-)
Where:
  p-T12,T35-MOB1B (mob1b): with O-phospho-L-threonine at 12, O-phospho-L-threonine at 35
References, PMID: 11278283
Followed by: step 5

(4) Phosphorylation of MOB1A and B by p-STK3 (p-MST2)
MOB1B + 2 ATP => 2 ADP + p-T12,T35-MOB1B (mob1b)
Takes place in: cytosol
Catalyst: p-STK3:p-SAV1, protein serine/threonine kinase activity (active unit: p-T180-STK3(1-491) (stk3)) (EC 2.7.11.-)
References, PMID: 18328708
Followed by: step 5

(5) Phosphorylated MOB1A proteins associate with LATS proteins
p-T12,T35-MOB1B (mob1b) + LATS => LATS:p-MOB
Takes place in: cytosol
Where:
  LATS = any of LATS1, LATS2
  LATS:p-MOB = complex of p-T12,T35-MOB1B (mob1b), LATS
References, PMID: 18328708
Followed by: step 6, step 7

(6) Phosphorylation of LATS1 and 2 by p-STK3 (MST2)/N
LATS:p-MOB + 2 ATP => 2 ADP + p-LATS:p-MOB
Takes place in: cytosol
Catalyst: p-STK3/N:p-SAV1, protein serine/threonine kinase activity (active unit: p-T180-STK3(1-322) (stk3)) (EC 2.7.11.-)
Where:
  p-LATS:p-MOB = complex of p-T12,T35-MOB1B (mob1b), p-LATS
  p-LATS = any of p-S909,T1079-LATS1 (lats1), p-S872,T1041-LATS2 (lats2)
  p-S909,T1079-LATS1 (lats1): with O-phospho-L-serine at 909, O-phospho-L-threonine at 1079
  p-S872,T1041-LATS2 (lats2): with O-phospho-L-serine at 872, O-phospho-L-threonine at 1041
References, PMID: 11278283
Followed by: step 9, step 10

(7) Phosphorylation of LATS1 and 2 by p-STK3 (p-MST2)
LATS:p-MOB + 2 ATP => 2 ADP + p-LATS:p-MOB
Takes place in: cytosol
Catalyst: p-STK3:p-SAV1, protein serine/threonine kinase activity (active unit: p-T180-STK3(1-491) (stk3)) (EC 2.7.11.-)
References, PMID: 15688006
Followed by: step 8, step 9, step 12, step 10

(8) Phosphorylation of WWTR1 (TAZ) by LATS1
WWTR1 + ATP => ADP + phospho-wwtr1
Takes place in: cytosol
Catalyst: p-LATS1:p-MOB1, protein serine/threonine kinase activity (active unit: p-S909,T1079-LATS1 (lats1)) (EC 2.7.11.-)
Where:
  phospho-wwtr1: with O-phospho-L-serine at 89
  p-LATS1:p-MOB1 = complex of p-T12,T35-MOB1B (mob1b), p-S909,T1079-LATS1 (lats1)
References, PMID: 20412773
Followed by: step 14

(9) Phosphorylation of YAP by LATS2
ATP + YAP1 => ADP + phospho-yap1 {O-phospho-L-serine at 127}
Takes place in: cytosol
Catalyst: p-LATS2:p-MOB1, protein serine/threonine kinase activity (active unit: p-S872,T1041-LATS2 (lats2)) (EC 2.7.11.-)
Activators (+): Angiomotins
Where:
  p-LATS2:p-MOB1 = complex of p-T12,T35-MOB1B (mob1b), p-S872,T1041-LATS2 (lats2)
  Angiomotins = any of AMOT-1, Homologues of AMOTL1
  Homologues of AMOTL1 = any of AMOTL1
References, PMID: 17974916, 21205866, 21832154
Followed by: step 11

(10) Phosphorylation of YAP by LATS1
5 ATP + YAP1 => 5 ADP + phospho-yap1 {O-phospho-L-serine at 61, O-phospho-L-serine at 109, O-phospho-L-serine at 127, O-phospho-L-serine at 164, O-phospho-L-serine at 397}
Takes place in: cytosol
Catalyst: p-LATS1:p-MOB1, protein serine/threonine kinase activity (active unit: p-S909,T1079-LATS1 (lats1)) (EC 2.7.11.-)
References, PMID: 18158288
Followed by: step 11

(11) YWHAB (14-3-3 beta/alpha) dimer binds phosphorylated YAP1
phospho-yap1 {O-phospho-L-serine at 127} + YWHAB dimer => p-YAP1:YWHAB
Takes place in: cytosol
Where:
  YWHAB dimer = complex of 2 YWHAB
  p-YAP1:YWHAB = complex of phospho-yap1 {O-phospho-L-serine at 127}, YWHAB dimer
References, PMID: 17974916, 17085597

(12) Phosphorylation of WWTR1 (TAZ) by LATS2
WWTR1 + ATP => ADP + phospho-wwtr1
Takes place in: cytosol
Catalyst: p-LATS2:p-MOB1, protein serine/threonine kinase activity (active unit: p-S872,T1041-LATS2 (lats2)) (EC 2.7.11.-)
Activators (+): Angiomotins
References, PMID: 18227151, 21205866
Followed by: step 13, step 14

(13) YWHAE (14-3-3 epsilon) dimer binds phosphorylated WWTR1 (TAZ)
phospho-wwtr1 + YWHAE dimer => p-WWTR1:YWHAE
Takes place in: cytosol
Where:
  YWHAE dimer = complex of 2 YWHAE
  p-WWTR1:YWHAE = complex of phospho-wwtr1, YWHAE dimer
References, PMID: 18227151, 11118213, 17085597

(14) DVL2 binds phosphorylated WWTR1 (TAZ)
phospho-wwtr1 + DVL2 => p-WWTR1:DVL2
Takes place in: cytosol
Where:
  p-WWTR1:DVL2 = complex of phospho-wwtr1, DVL2
References, PMID: 20412773

(15) Translocation of YAP1 to the nucleus
YAP1 [cytosol] => YAP1 [nucleoplasm]
References, PMID: 18158288
Leads on, in another pathway, to: YAP1 binds TEAD2

(16) YAP1 binds ZO-2 (TJP2)
TJP2 + YAP1 => YAP1:TJP2
Takes place in: cytosol
Where:
  YAP1:TJP2 = complex of TJP2, YAP1
References, PMID: 20868367
Followed by: step 17

(17) Translocation of YAP1:ZO-2 (TJP2) to the nucleus
YAP1:TJP2 [cytosol] => YAP1:TJP2 [nucleoplasm]
References, PMID: 20868367

(18) AMOT proteins bind YAP1
Angiomotins + YAP1 => AMOT:YAP1
Takes place in: cytosol
Where:
  AMOT:YAP1 = complex of Angiomotins, YAP1
References, PMID: 21224387, 21187284

(19) Translocation of WWTR1 (TAZ) to the nucleus
WWTR1 [cytosol] => WWTR1 [nucleoplasm]
References, PMID: 18227151
Leads on, in another pathway, to: WWTR1 (TAZ), TBX5, and PCAF form a complex; WWTR1 (TAZ) binds TEAD

(20) WWTR1 (TAZ) binds ZO-2 (TJP2)
WWTR1 + TJP2 => WWTR1:TJP2
Takes place in: cytosol
Where:
  WWTR1:TJP2 = complex of WWTR1, TJP2
References, PMID: 20850437

(21) AMOT proteins bind WWTR1 (TAZ)
WWTR1 + Angiomotins => AMOT:WWTR1 (TAZ)
Takes place in: cytosol
Where:
  AMOT:WWTR1 (TAZ) = complex of WWTR1, Angiomotins
References, PMID: 21224387

Genes (14): amot, amotl1, casp3.2, dvl2, lats1, lats2, mob1b, sav1, stk3, tjp2, wwtr1, yap1, ywhab, ywhae

These steps make up the pathway: Signaling by Hippo
Reactome R-XTR-2028269; GO: hippo signaling (GO:0035329)

Part of: Signaling Pathways

References, PMID: 20850437, 21224387, 20452772, 21233212, 20439427, 11278283, 20598891, 20951342, 20868367, 20412773